# Teichoic acid biosynthesis - Terriglobus saanensis
KEGG pathway tsa00552
Organism: Terriglobus saanensis (Prokaryotes > Bacteria > Acidobacteriota > Terriglobus)
The steps and any description are KEGG's general ones. This genome's genes are matched to them by orthology.
Class: Metabolism > Glycan biosynthesis and metabolism

Reactions
- di-trans,poly-cis-Undecaprenyl diphosphate => di-trans,poly-cis-Undecaprenyl phosphate. di-trans,poly-cis-Undecaprenyl diphosphate + H2O <=> di-trans,poly-cis-Undecaprenyl phosphate + Orthophosphate (R05627, EC 3.6.1.27). Catalysed by undecaprenyl-diphosphatase: AciPR4_0842.
- N-Acetyl-alpha-D-glucosaminyl-diphospho-ditrans,octacis-undecaprenol + UDP-N-acetyl-D-mannosamine => N-Acetyl-beta-D-mannosaminyl-(1->4)-N-acetyl-alpha-D-glucosaminyl-diphospho-ditrans,octacis-undecaprenol. UDP-N-acetyl-D-mannosamine + N-Acetyl-alpha-D-glucosaminyl-diphospho-ditrans,octacis-undecaprenol <=> N-Acetyl-beta-D-mannosaminyl-(1->4)-N-acetyl-alpha-D-glucosaminyl-diphospho-ditrans,octacis-undecaprenol + UDP (R06129, EC 2.4.1.187). Catalysed by N-acetylglucosaminyldiphosphoundecaprenol N-acetyl-beta-D-mannosaminyltransferase: AciPR4_2605.
